Organism: Linum usitatissimum
Source: PlantRegMap
Method: promoter motif matches that lie in conserved elements or pass the FunTFBS conservation filter

Targets with a functional binding site (FunTFBS) (231):
Lus10020290.g, Lus10014417.g, Lus10029541.g, Lus10013918.g, Lus10031876.g, Lus10034199.g, Lus10021583.g, Lus10012657.g, Lus10000333.g, Lus10018508.g, Lus10002664.g, Lus10018893.g, Lus10041726.g, Lus10019240.g, Lus10041593.g, Lus10024643.g, Lus10027152.g, Lus10041291.g, Lus10013250.g, Lus10010447.g, Lus10038850.g, Lus10036645.g, Lus10033977.g, Lus10026506.g, Lus10020068.g,
Lus10018295.g, Lus10033088.g, Lus10015468.g, Lus10002725.g, Lus10001008.g, Lus10016515.g, Lus10013152.g, Lus10035207.g, Lus10027851.g, Lus10027990.g, Lus10036682.g, Lus10026027.g, Lus10031259.g, Lus10006640.g, Lus10000523.g, Lus10030665.g, Lus10019034.g, Lus10036176.g, Lus10010482.g, Lus10041317.g, Lus10008630.g, Lus10033331.g, Lus10041727.g, Lus10007518.g, Lus10015292.g,
Lus10040418.g, Lus10017648.g, Lus10043337.g, Lus10015415.g, Lus10027430.g, Lus10014636.g, Lus10002185.g, Lus10019598.g, Lus10001970.g, Lus10000937.g, Lus10015549.g, Lus10009878.g, Lus10030951.g, Lus10003871.g, Lus10013977.g, Lus10018024.g, Lus10021004.g, Lus10007253.g, Lus10017628.g, Lus10020762.g, Lus10005429.g, Lus10009551.g, Lus10009686.g, Lus10008482.g, Lus10028281.g,
Lus10026001.g, Lus10029957.g, Lus10008166.g, Lus10003051.g, Lus10007021.g, Lus10015800.g, Lus10015482.g, Lus10017193.g, Lus10002861.g, Lus10009855.g, Lus10017616.g, Lus10039856.g, Lus10023852.g, Lus10007854.g, Lus10012826.g, Lus10037424.g, Lus10041258.g, Lus10007338.g, Lus10001758.g, Lus10029071.g, Lus10010740.g, Lus10025844.g, Lus10042909.g, Lus10004386.g, Lus10028869.g,
Lus10009373.g, Lus10032435.g, Lus10018894.g, Lus10010709.g, Lus10016850.g, Lus10036941.g, Lus10041052.g, Lus10002598.g, Lus10039775.g, Lus10038847.g, Lus10020285.g, Lus10021396.g, Lus10006314.g, Lus10012095.g, Lus10008988.g, Lus10020875.g, Lus10043378.g, Lus10027866.g, Lus10008990.g, Lus10003527.g, Lus10036039.g, Lus10019822.g, Lus10002469.g, Lus10007522.g, Lus10030772.g,
Lus10028870.g, Lus10020289.g, Lus10034966.g, Lus10028498.g, Lus10032675.g, Lus10041762.g, Lus10029659.g, Lus10027390.g, Lus10017425.g, Lus10009453.g, Lus10023879.g, Lus10025053.g, Lus10042502.g, Lus10023667.g, Lus10024169.g, Lus10032972.g, Lus10034633.g, Lus10026335.g, Lus10013850.g, Lus10012794.g, Lus10034095.g, Lus10012545.g, Lus10031288.g, Lus10008417.g, Lus10006295.g,
Lus10004543.g, Lus10028746.g, Lus10037131.g, Lus10005700.g, Lus10023229.g, Lus10040146.g, Lus10023949.g, Lus10042180.g, Lus10038888.g, Lus10039815.g, Lus10004270.g, Lus10019821.g, Lus10022616.g, Lus10012426.g, Lus10027525.g, Lus10002814.g, Lus10033937.g, Lus10000859.g, Lus10020938.g, Lus10019953.g, Lus10021631.g, Lus10012218.g, Lus10017312.g, Lus10037722.g, Lus10028593.g,
Lus10014020.g, Lus10005104.g, Lus10028539.g, Lus10015398.g, Lus10013312.g, Lus10028282.g, Lus10008257.g, Lus10000375.g, Lus10009069.g, Lus10012371.g, Lus10017607.g, Lus10029194.g, Lus10031977.g, Lus10015936.g, Lus10007652.g, Lus10040019.g, Lus10040096.g, Lus10011712.g, Lus10011862.g, Lus10006313.g, Lus10023413.g, Lus10012970.g, Lus10024529.g, Lus10023920.g, Lus10029229.g,
Lus10002355.g, Lus10018615.g, Lus10006929.g, Lus10027425.g, Lus10020337.g, Lus10009351.g, Lus10002560.g, Lus10011851.g, Lus10016921.g, Lus10019348.g, Lus10003189.g, Lus10026338.g, Lus10042327.g, Lus10024879.g, Lus10034947.g, Lus10004040.g, Lus10017603.g, Lus10007544.g, Lus10037135.g, Lus10040498.g, Lus10025209.g, Lus10028393.g, Lus10019344.g, Lus10031877.g, Lus10005678.g,
Lus10021769.g, Lus10024885.g, Lus10028395.g, Lus10015366.g, Lus10007858.g, Lus10022923.g

Regulon: Lus10004738.g targets
